One subsystem of EMBL GEMs Planomicrobium flavidum S5 TSA 19, a genome-scale metabolic model of Planomicrobium flavidum S5 TSA 19: 5 reactions and 3 genes.
The model file names no subsystems; reactions are grouped by the subsystem or pathway that their identifiers have in BiGG, VMH, KEGG or MetaCyc, so a group may be only a fragment of its pathway.

- ATP + Deamino-NAD+ + L-Glutamine + H2O → AMP + L-Glutamate + H+ + NAD+ + Diphosphate in the cytosol. Nicotinate-mononucleotide adenylyltransferase (EC 6.3.5.1), encoded by WP_088007962.1.
- H2O + NMN → Phosphate + N Ribosylnicotinamide C11H15N2O5 in the cytosol. Nicotinamide ribonucleotide phosphohydrolase (EC 3.1.3.5), encoded by WP_088006569.1.
- Phosphate + N Ribosylnicotinamide C11H15N2O5 ⇌ H+ + Nicotinamide + Alpha-D-Ribose 1-phosphate in the cytosol. Purine nucleoside phosphorylase (EC 2.4.2.1), encoded by WP_088006287.1.
- H+ + Nicotinate + Alpha-D-Ribose 1-phosphate → Phosphate + Nicotinate D-ribonucleoside in the cytosol. Nucleotide phosphatase (EC 2.4.2.1), no gene assigned.
- ATP + Nicotinate D-ribonucleoside → ADP + H+ + Nicotinate D-ribonucleotide in the cytosol. Nicotinate D-ribonucleotide synthase (ATP) (EC 2.7.1.173), encoded by WP_088006569.1.

Subsystem: NAD Metabolism